Organism: Desulfobotulus mexicanus. Proteins placed by automatic annotation (unreviewed entries).

Sub-pathway: L-homoserine from L-aspartate
Step 1 of 3: aspartate kinase (EC 2.7.2.4). Genes: FIM25_01085 (A0A5Q4VGY3)
  L-aspartate + ATP = 4-phospho-L-aspartate + ADP [RHEA:23776]
Step 2 of 3: aspartate-semialdehyde dehydrogenase (EC 1.2.1.11). Genes: asd (FIM25_09815, A0A5S5MFE1)
  L-aspartate 4-semialdehyde + phosphate + NADP(+) = 4-phospho-L-aspartate + NADPH + H(+) [RHEA:24284]
Step 3 of 3: homoserine dehydrogenase (EC 1.1.1.3). Genes: FIM25_03350 (A0A5Q4VG63)
  L-homoserine + NADP(+) = L-aspartate 4-semialdehyde + NADPH + H(+) [RHEA:15761]

Sub-pathway: L-methionine from L-homocysteine (MetE route)
Step 1 of 1: 5-methyltetrahydropteroyltriglutamate--homocysteine S-methyltransferase (EC 2.1.1.14). Genes: metE (FIM25_08410, A0A5Q4VFB5)
  5-methyltetrahydropteroyltri-L-glutamate + L-homocysteine = tetrahydropteroyltri-L-glutamate + L-methionine [RHEA:21196]

Sub-pathway: L-methionine from L-homocysteine (MetH route)
Step 1 of 1: methionine synthase (EC 2.1.1.13). Genes: FIM25_11970 (A0A5S5ME73)
  (6S)-5-methyl-5,6,7,8-tetrahydrofolate + L-homocysteine = (6S)-5,6,7,8-tetrahydrofolate + L-methionine [RHEA:11172]

Pathway: L-methionine biosynthesis via de novo pathway (amino-acid biosynthesis) in Desulfobotulus mexicanus.
